MapMan bin: RNA biosynthesis > transcriptional regulation > transcription factor (ULT)
Species: Sequoiadendron giganteum
Database: MapMan bin assignment (PLAZA 5.0)
Identifier: 15.5.42
Parent bin: RNA biosynthesis > transcriptional regulation

Genes assigned to this bin (1):
- SEGI_02317
